L-lysine degradation via saccharopine pathway in Rhodobium orientis

Class: Amino-acid degradation. Proteins placed by automatic annotation (unreviewed entries).

Sub-pathway: glutaryl-CoA from L-lysine
Step 6 of 6: dihydrolipoyllysine-residue succinyltransferase (EC 2.3.1.61). Genes: CH339_15150 (A0A327JS65)
  N(6)-[(R)-dihydrolipoyl]-L-lysyl-[protein] + succinyl-CoA = N(6)-[(R)-S(8)-succinyldihydrolipoyl]-L-lysyl-[protein] + CoA [RHEA:15213]
